# Glutathione metabolism - Aotus nancymaae (Ma's night monkey)
KEGG pathway anan00480
Organism: Aotus nancymaae (Ma's night monkey) (Eukaryotes > Animals > Mammals > Primates)
The steps and any description are KEGG's general ones. This genome's genes are matched to them by orthology.
Class: Metabolism > Metabolism of other amino acids

## Glutathione biosynthesis, glutamate => glutathione (module M00118, complete in this genome)
Step 1: L-Glutamate => gamma-L-Glutamyl-L-cysteine. ATP + L-Glutamate + L-Cysteine <=> ADP + Orthophosphate + gamma-L-Glutamyl-L-cysteine (R00894, EC 6.3.2.2). Catalysed by glutamate---cysteine ligase catalytic subunit: GCLC (105709618); glutamate---cysteine ligase regulatory subunit: GCLM (105708319).
Step 2: gamma-L-Glutamyl-L-cysteine => Glutathione. ATP + gamma-L-Glutamyl-L-cysteine + Glycine <=> ADP + Orthophosphate + Glutathione (R00497, EC 6.3.2.3). Catalysed by glutathione synthase: GSS (105719202).

## Further reactions
gamma-L-Glutamyl-L-cysteine => L-Cysteine + 5-Oxoproline. gamma-L-Glutamyl-L-cysteine <=> 5-Oxoproline + L-Cysteine (R02743, EC 4.3.2.9). Catalysed by gamma-glutamylcyclotransferase: GGCT (105732860).
5-Oxoproline => L-Glutamate. ATP + 5-Oxoproline + 2 H2O <=> ADP + Orthophosphate + L-Glutamate (R00251, EC 3.5.2.9). Catalysed by 5-oxoprolinase (ATP-hydrolysing): OPLAH (105731490).
NADPH + Glutathione disulfide => NADP+ + Glutathione. 2 Glutathione + NADP+ <=> Glutathione disulfide + NADPH + H+ (R00115, EC 1.8.1.7). Catalysed by glutathione reductase (NADPH): GSR (105728420).
Glutathione => Glutathione disulfide. Hydrogen peroxide + 2 Glutathione <=> Glutathione disulfide + 2 H2O (R00274, EC 1.11.1.9). Catalysed by glutathione peroxidase: GPX7 (105705152), 105711436, GPX3 (105714085), GPX8 (105720666), GPX2 (105725173), GPX5 (105726374), GPX6 (105726375), GPX1 (105730287).
Glutathione => Cys-Gly + L-Glutamate. Glutathione + H2O <=> Cys-Gly + L-Glutamate (R00494, EC 3.4.19.13). Catalysed by gamma-glutamyltranspeptidase / glutathione hydrolase: GGT6 (105714465), GGT7 (105719200); gamma-glutamyltranspeptidase / glutathione hydrolase / leukotriene-C4 hydrolase: GGT5 (105718459), GGT1 (105718460).
Cys-Gly => Glycine + L-Cysteine. Cys-Gly + H2O <=> L-Cysteine + Glycine (R00899, EC 3.4.11.1, 3.4.11.2). Catalysed by aminopeptidase N: ANPEP (105724956); cytosol aminopeptidase: LAP3 (105730916).
Glutathione + L-Amino acid => (5-L-Glutamyl)-L-amino acid + Cys-Gly. Glutathione + L-Amino acid <=> Cys-Gly + (5-L-Glutamyl)-L-amino acid (R01262, EC 2.3.2.2). Catalysed by gamma-glutamyltranspeptidase / glutathione hydrolase: GGT6, GGT7; gamma-glutamyltranspeptidase / glutathione hydrolase / leukotriene-C4 hydrolase: GGT5, GGT1.
(5-L-Glutamyl)-L-amino acid <=> 5-Oxoproline + L-Amino acid (R03749, EC 4.3.2.9). Catalysed by gamma-glutamylcyclotransferase: GGCT.
Glutathione => Glutathione disulfide. Insulin + 2 Glutathione <=> Reduced insulin + Glutathione disulfide (R02824, EC 1.8.4.2). Catalysed by protein-disulfide reductase (glutathione): TXNDC12 (105705076).
Glutathione => Glutathione disulfide. Lipid hydroperoxide + 2 Glutathione <=> Lipid + Glutathione disulfide + 2 H2O (R03167, EC 1.11.1.12). Catalysed by phospholipid-hydroperoxide glutathione peroxidase: GPX4 (105705965).
RX + Glutathione => R-S-Glutathione. RX + Glutathione <=> Halide + R-S-Glutathione (R03522, EC 2.5.1.18). Catalysed by glutathione S-transferase: GSTO2 (105708220), GSTO1 (105708221), 105709607, 105709611, 105709614, MGST2 (105710732), 105713459, 105714296, 105718435, 105718453, 105718455, 105721421, 105727904, 105727905, GSTM3 (105727907), MGST3 (105728500), 110567126, 110568499; prostaglandin-H2 D-isomerase / glutathione transferase: HPGDS (105707050); glutathione S-transferase kappa 1: GSTK1 (105713748); glutathione S-transferase P: 105704721, GSTP1 (105717624), 135276350; glutathione transferase: LANCL1 (105712670).
R-S-Glutathione => R-S-Cysteinylglycine + L-Glutamate. R-S-Glutathione + H2O <=> R-S-Cysteinylglycine + L-Glutamate (R03916, EC 2.3.2.2). Catalysed by gamma-glutamyltranspeptidase / glutathione hydrolase: GGT6, GGT7; gamma-glutamyltranspeptidase / glutathione hydrolase / leukotriene-C4 hydrolase: GGT5, GGT1.
R-S-Cysteinylglycine => S-Substituted L-cysteine + Glycine. R-S-Cysteinylglycine + H2O <=> S-Substituted L-cysteine + Glycine (R04951, EC 3.4.11.1, 3.4.11.2). Catalysed by aminopeptidase N: ANPEP; cytosol aminopeptidase: LAP3.
Glutathione => Glutathione disulfide. Protein dithiol + Glutathione disulfide <=> Protein disulfide + 2 Glutathione (R03915, EC 1.8.4.2). Catalysed by protein-disulfide reductase (glutathione): TXNDC12.
Glutathione <=> Cys-Gly + 5-Oxoproline (R11861, EC 4.3.2.7). Catalysed by glutathione-specific gamma-glutamylcyclotransferase: CHAC1 (105724118), CHAC2 (105734396).
Spermidine => Spermine. S-Adenosylmethioninamine + Spermidine <=> 5'-Methylthioadenosine + Spermine (R02869, EC 2.5.1.22). Catalysed by spermine synthase: SMS (105734578).
Tryparedoxin => Tryparedoxin disulfide. 2'-Deoxyribonucleoside diphosphate + Tryparedoxin disulfide + H2O <=> Ribonucleoside diphosphate + Tryparedoxin (R08363, EC 1.17.4.1). Catalysed by ribonucleoside-diphosphate reductase subunit M1: RRM1 (105720362); ribonucleoside-diphosphate reductase subunit M2: RRM2 (105707806), RRM2B (105719677).
Trypanothione => Trypanothione disulfide. 2'-Deoxyribonucleoside diphosphate + Trypanothione disulfide + H2O <=> Ribonucleoside diphosphate + Trypanothione (R08364, EC 1.17.4.1). Catalysed by ribonucleoside-diphosphate reductase subunit M1: RRM1; ribonucleoside-diphosphate reductase subunit M2: RRM2, RRM2B.
NADP+ => NADPH. Isocitrate + NADP+ <=> 2-Oxoglutarate + CO2 + NADPH + H+ (R00267, EC 1.1.1.42). Catalysed by isocitrate dehydrogenase: IDH1 (105712871), IDH2 (105724954).
NADP+ => NADPH. 6-Phospho-D-gluconate + NADP+ <=> D-Ribulose 5-phosphate + CO2 + NADPH + H+ (R01528, EC 1.1.1.44). Catalysed by 6-phosphogluconate dehydrogenase: 105720223, PGD (105731739).
NADP+ => NADPH. beta-D-Glucose 6-phosphate + NADP+ <=> D-Glucono-1,5-lactone 6-phosphate + NADPH + H+ (R02736, EC 1.1.1.363, 1.1.1.49). Catalysed by glucose-6-phosphate 1-dehydrogenase: G6PD (105727269).
L-Ornithine => Putrescine. L-Ornithine <=> Putrescine + CO2 (R00670, EC 4.1.1.17). Catalysed by ornithine decarboxylase: ODC1 (105707783).
Putrescine => Spermidine. S-Adenosylmethioninamine + Putrescine <=> 5'-Methylthioadenosine + Spermidine (R01920, EC 2.5.1.16). Catalysed by spermidine synthase: 105712794, SRM (105731727).
Cadaverine => Aminopropylcadaverine. S-Adenosylmethioninamine + Cadaverine <=> 5'-Methylthioadenosine + Aminopropylcadaverine (R08359, EC 2.5.1.16). Catalysed by spermidine synthase: 105712794, SRM.

## Modules complete in this genome
Glutathione biosynthesis, glutamate => glutathione (M00118)
